Galactose metabolism in Chitinophaga terrae (ex Kim and Jung 2007)

Class: Carbohydrate metabolism. Proteins placed by automatic annotation (unreviewed entries).

Member: UDP-glucose--hexose-1-phosphate uridylyltransferase (EC 2.7.7.12). Genes: SAMN05660909_05554 (A0A1H4GQ00)
  alpha-D-galactose 1-phosphate + UDP-alpha-D-glucose = alpha-D-glucose 1-phosphate + UDP-alpha-D-galactose [RHEA:13989]
Member: UDP-glucose 4-epimerase (EC 5.1.3.2). Genes: SAMN05660909_02793 (A0A1H4CTJ8)
  UDP-alpha-D-glucose = UDP-alpha-D-galactose [RHEA:22168]
